1,6-anhydro-N-acetylmuramate degradation in Pseudofulvimonas gallinarii

Class: Amino-sugar metabolism. Proteins placed by automatic annotation (unreviewed entries).

Member: anhydro-N-acetylmuramic acid kinase (EC 2.7.1.170). Genes: anmK (EDC25_1082, A0A4R3LEF1)
  1,6-anhydro-N-acetyl-beta-muramate + ATP + H2O = N-acetyl-D-muramate 6-phosphate + ADP + H(+) [RHEA:24952]
